D-ribose degradation in Streptomyces cellostaticus

Class: Carbohydrate metabolism. Proteins placed by automatic annotation (unreviewed entries).

Sub-pathway: D-ribose 5-phosphate from beta-D-ribopyranose
Step 1 of 2: D-ribose pyranase (EC 5.4.99.62). Genes: rbsD (AQI88_24955, A0A124HC92)
  beta-D-ribopyranose = beta-D-ribofuranose [RHEA:25432]
Step 2 of 2: ribokinase (EC 2.7.1.15). Genes: rbsK (AQI88_24960, A0A124HC89), rbsK (AQI88_05175, A0A124HDL3)
  D-ribose + ATP = D-ribose 5-phosphate + ADP + H(+) [RHEA:13697]
